Cell cycle organisation > mitosis and meiosis > chromosome segregation > centromere assembly and maintenance > CENH3-recruitment factor (KNL2/Mis18)
Zostera marina, MapMan bin assignment (PLAZA 5.0)

Identifier: 13.3.2.2.4
Parent bin: Cell cycle organisation > mitosis and meiosis > chromosome segregation > centromere assembly and maintenance

Genes assigned to this bin (1):
- Zosma06g08160
